# Lipid metabolism > lipid droplet-associated activities > associated factor (LDIP)

Organism: Triticum turgidum
Source: MapMan bin assignment (PLAZA 5.0)

Genes assigned to this bin (2):
- TRITD3Av1G265810
- TRITD3Bv1G260000

Identifier: 5.9.6
Parent bin: Lipid metabolism > lipid droplet-associated activities
